1,6-anhydro-N-acetylmuramate degradation in Intestinimonas butyriciproducens

Class: Amino-sugar metabolism. Proteins placed by automatic annotation (unreviewed entries).

Member: anhydro-N-acetylmuramic acid kinase (EC 2.7.1.170). Genes: anmK (IB211_01856c, A0A0S2W549)
  1,6-anhydro-N-acetyl-beta-muramate + ATP + H2O = N-acetyl-D-muramate 6-phosphate + ADP + H(+) [RHEA:24952]
